MapMan bin: Carbohydrate metabolism > oxidative pentose phosphate pathway > oxidative phase
Species: Fragaria vesca
Database: MapMan bin assignment (PLAZA 5.0)
Identifier: 3.9.1
Parent bin: Carbohydrate metabolism > oxidative pentose phosphate pathway
Child terms with annotated genes: Carbohydrate metabolism > oxidative pentose phosphate pathway > oxidative phase > glucose-6-phosphate dehydrogenase (5); Carbohydrate metabolism > oxidative pentose phosphate pathway > oxidative phase > 6-phosphogluconolactonase (2); Carbohydrate metabolism > oxidative pentose phosphate pathway > oxidative phase > 6-phosphogluconate dehydrogenase (3)

Carbohydrate metabolism > oxidative pentose phosphate pathway > oxidative phase > glucose-6-phosphate dehydrogenase (5):
- FvH4_4g23350
- FvH4_6g08110
- FvH4_6g40584
- FvH4_6g40710
- FvH4_6g52720

Carbohydrate metabolism > oxidative pentose phosphate pathway > oxidative phase > 6-phosphogluconolactonase (2):
FvH4_4g29730, FvH4_7g32550

Carbohydrate metabolism > oxidative pentose phosphate pathway > oxidative phase > 6-phosphogluconate dehydrogenase (3):
FvH4_4g04820 FvH4_4g04350 FvH4_6g45960
